Organism: Candidatus Pelagibacter giovannonii. Proteins placed by automatic annotation (unreviewed entries).

Sub-pathway: (S)-tetrahydrodipicolinate from L-aspartate
Step 1 of 4: aspartate kinase (EC 2.7.2.4). Genes: E5R92_03595 (A0A6H1Q3N7)
  L-aspartate + ATP = 4-phospho-L-aspartate + ADP [RHEA:23776]
Step 2 of 4: aspartate-semialdehyde dehydrogenase (EC 1.2.1.11). Genes: asd (E5R92_05095, A0A6H1Q4I4)
  L-aspartate 4-semialdehyde + phosphate + NADP(+) = 4-phospho-L-aspartate + NADPH + H(+) [RHEA:24284]
Step 3 of 4: 4-hydroxy-tetrahydrodipicolinate synthase (EC 4.3.3.7). Genes: dapA (E5R92_00735, A0A6H1Q0H7)
  L-aspartate 4-semialdehyde + pyruvate = (2S,4S)-4-hydroxy-2,3,4,5-tetrahydrodipicolinate + H2O + H(+) [RHEA:34171]
Step 4 of 4: 4-hydroxy-tetrahydrodipicolinate reductase (EC 1.17.1.8). Genes: dapB (E5R92_04475, A0A6H1Q2I1)
  (S)-2,3,4,5-tetrahydrodipicolinate + NADP(+) + H2O = (2S,4S)-4-hydroxy-2,3,4,5-tetrahydrodipicolinate + NADPH + H(+) [RHEA:35331]
  (S)-2,3,4,5-tetrahydrodipicolinate + NAD(+) + H2O = (2S,4S)-4-hydroxy-2,3,4,5-tetrahydrodipicolinate + NADH + H(+) [RHEA:35323]

Sub-pathway: LL-2,6-diaminopimelate from (S)-tetrahydrodipicolinate (succinylase route)
Step 1 of 3: 2,3,4,5-tetrahydropyridine-2,6-dicarboxylate N-succinyltransferase (EC 2.3.1.117). Genes: dapD (E5R92_03965, A0A6H1Q2K3)
  (S)-2,3,4,5-tetrahydrodipicolinate + succinyl-CoA + H2O = (S)-2-succinylamino-6-oxoheptanedioate + CoA [RHEA:17325]
Step 3 of 3: succinyl-diaminopimelate desuccinylase (EC 3.5.1.18). Genes: dapE (E5R92_03970, A0A6H1Q1Z3)
  N-succinyl-(2S,6S)-2,6-diaminopimelate + H2O = (2S,6S)-2,6-diaminopimelate + succinate [RHEA:22608]

Sub-pathway: DL-2,6-diaminopimelate from LL-2,6-diaminopimelate
Step 1 of 1: diaminopimelate epimerase (EC 5.1.1.7). Genes: dapF (E5R92_05035, A0A6H1Q459)
  (2S,6S)-2,6-diaminopimelate = meso-2,6-diaminopimelate [RHEA:15393]

Sub-pathway: L-lysine from DL-2,6-diaminopimelate
Step 1 of 1: diaminopimelate decarboxylase (EC 4.1.1.20). Genes: lysA (E5R92_04250, A0A6H1Q3B0)
  meso-2,6-diaminopimelate + H(+) = L-lysine + CO2 [RHEA:15101]

Pathway: L-lysine biosynthesis via DAP pathway (amino-acid biosynthesis) in Candidatus Pelagibacter giovannonii.
